One subsystem of 2739433.3 (emmamglass/ProbioticsAndWomensHealth), a genome-scale metabolic model of Erythrobacter mangrovi: 10 reactions and 47 genes.
The model file names no subsystems; reactions are grouped by the subsystem or pathway that their identifiers have in BiGG, VMH, KEGG or MetaCyc, so a group may be only a fragment of its pathway.
The model names genes by KEGG entries, such as emv:HQR01_14535. These are probably homologs, not this organism's own genes.

reaction | equation | compartment | EC | gene rule | PMID
Butanoyl-CoA:oxygen 2-oxidoreductase | Butyryl-CoA + FAD <-> Crotonyl-CoA + FADH2 | cytosol | 1.3.3.6, 1.3.8.1, 1.3.99.- | emv:HQR01_14535 or emv:HQR01_01760 or emv:HQR01_14335 or rpa:RPA4798 or pdr:H681_12280 or bme:BMEII0495 or emv:HQR01_06820 or emv:HQR01_03430 or cdo:CDOO_09020 or syb:TZ53_19630 or bmb:BruAb1_1314 or emv:HQR01_14230 or fnu:FN1424 or porl:BG023_11959 or fre:Franean1_4497 or siw:GH266_18830 or reh:H16_B0752 or brk:CWS35_35550 or emv:HQR01_13005 | -
Probable Enoyl-Coa Hydratase/Isomerase | Crotonyl-CoA + H2O <-> (S)-3-Hydroxybutyryl-CoA | cytosol | 4.2.1.-, 4.2.1.17, 4.2.1.55 | rer:RER_07970 or emv:HQR01_12600 or lhk:LHK_01857 or emv:HQR01_14330 or bsol:FSW04_21695 or mcht:MCHIJ_42380 or emv:HQR01_14805 or emv:HQR01_08945 or emv:HQR01_12590 or dex:HWD60_13890 or emv:HQR01_04935 | -
Long-Chain-3-Hydroxyacyl-Coa Dehydrogenase | NAD + (S)-3-Hydroxybutyryl-CoA <-> NADH + H+ + Acetoacetyl-CoA | cytosol | 1.1.1.211, 1.1.1.35 | emv:HQR01_14445 or cbw:RR42_s3042 | -
Acetyl-Coa C-Acyltransferase, Putative / 3-Ketoacyl-Coa Thiolase, Putative | 2 Acetyl-CoA <-> CoA + Acetoacetyl-CoA | cytosol | 2.3.1.9 | emv:HQR01_14325 or emv:HQR01_01715 or emv:HQR01_04840 or emv:HQR01_12980 or emv:HQR01_04895 or emv:HQR01_13730 or emv:HQR01_10030 | -
Glutaryl-CoA:(acceptor) 2,3-oxidoreductase (decarboxylating) | Glutaryl-CoA + FAD + H+ <-> CO2 + Crotonyl-CoA + FADH2 | cytosol | 1.3.99.7 | emv:HQR01_14375 | -
Lauroyl-CoA:(acceptor) 2,3-oxidoreductase | FADH2 + (2E)-Dodecenoyl-CoA -> Lauroyl-CoA + FAD | cytosol | 1.3.3.6, 1.3.99.-, 1.3.99.13 | emv:HQR01_14535 or emv:HQR01_01760 or emv:HQR01_14335 or rpa:RPA4798 or pdr:H681_12280 or bme:BMEII0495 or emv:HQR01_06820 or emv:HQR01_03430 or cdo:CDOO_09020 or syb:TZ53_19630 or emv:HQR01_14230 or porl:BG023_11959 or fre:Franean1_4497 or siw:GH266_18830 or brk:CWS35_35550 or emv:HQR01_13005 | -
Octanoyl-CoA:oxygen 2-oxidoreductase | FADH2 + (2E)-Octenoyl-CoA -> Octanoyl-CoA + FAD | cytosol | 1.3.3.6, 1.3.99.-, 1.3.99.13 | emv:HQR01_14535 or emv:HQR01_01760 or emv:HQR01_14335 or rpa:RPA4798 or pdr:H681_12280 or bme:BMEII0495 or emv:HQR01_06820 or emv:HQR01_03430 or cdo:CDOO_09020 or syb:TZ53_19630 or emv:HQR01_14230 or porl:BG023_11959 or fre:Franean1_4497 or siw:GH266_18830 or brk:CWS35_35550 or emv:HQR01_13005 | -
Decanoyl-CoA:(acceptor) 2,3-oxidoreductase | FADH2 + (2E)-Decenoyl-CoA -> Decanoyl-CoA + FAD | cytosol | 1.3.3.6, 1.3.99.-, 1.3.99.13 | emv:HQR01_14535 or emv:HQR01_01760 or emv:HQR01_14335 or rpa:RPA4798 or pdr:H681_12280 or bme:BMEII0495 or emv:HQR01_06820 or emv:HQR01_03430 or cdo:CDOO_09020 or syb:TZ53_19630 or emv:HQR01_14230 or porl:BG023_11959 or fre:Franean1_4497 or siw:GH266_18830 or brk:CWS35_35550 or emv:HQR01_13005 | -
primary_alcohol:NAD+ oxidoreductase | 1-Alcohol + NAD <-> RCHO + NADH + H+ | cytosol | 1.1.1.1, 1.1.1.71 | emv:HQR01_03945 or trb:HB776_18375 or emv:HQR01_08110 or xom:XOO1325 or emv:HQR01_03435 | -
Aldehyde:NAD+ oxidoreductase | H2O + NAD + RCHO <-> Fatty acid + NADH + 2 H+ | cytosol | 1.2.1.3, 1.2.1.5 | emv:HQR01_13790 or bxe:Bxe_A0172 | -

Genes: rer:RER_07970, emv:HQR01_12600, lhk:LHK_01857, emv:HQR01_14330, bsol:FSW04_21695, mcht:MCHIJ_42380, emv:HQR01_14805, emv:HQR01_08945, emv:HQR01_12590, dex:HWD60_13890, emv:HQR01_04935, emv:HQR01_14535, emv:HQR01_01760, emv:HQR01_14335, rpa:RPA4798, pdr:H681_12280, bme:BMEII0495, emv:HQR01_06820, emv:HQR01_03430, cdo:CDOO_09020, syb:TZ53_19630, bmb:BruAb1_1314, emv:HQR01_14230, fnu:FN1424, porl:BG023_11959, fre:Franean1_4497, siw:GH266_18830, reh:H16_B0752, brk:CWS35_35550, emv:HQR01_13005, emv:HQR01_14445, cbw:RR42_s3042, emv:HQR01_03945, trb:HB776_18375, emv:HQR01_08110, xom:XOO1325, emv:HQR01_03435, emv:HQR01_14325, emv:HQR01_01715, emv:HQR01_04840, emv:HQR01_12980, emv:HQR01_04895, emv:HQR01_13730, emv:HQR01_10030, emv:HQR01_13790, bxe:Bxe_A0172, emv:HQR01_14375

Subsystem: Fatty Acid Degradation